MapMan bin: Protein modification > glycosylation > N-linked glycosylation > dolichol-phosphate-linked oligosaccharide precursor assembly > alpha-1,3-glucosyltransferase (ALG6)
Species: Triticum dicoccoides
Database: MapMan bin assignment (PLAZA 5.0)
Identifier: 18.1.1.4.9
Parent bin: Protein modification > glycosylation > N-linked glycosylation > dolichol-phosphate-linked oligosaccharide precursor assembly

Genes assigned to this bin (2):
- TRIDC4AG018250
- TRIDC4BG031410
